Target: Serpine2
Organism: Mus musculus (translated from human by orthology)
Evidence: text mining, prediction, high-throughput screens or automatic expansion of pathway diagrams; not curated as such by hand
Identifier: Q07235
Protein name: Glia-derived nexin

Text-mined or predicted regulation:
1. Transcription factors without a cited paper, each regulates transcription of Serpine2: Atf4, Rara [ReMap, DoRothEA confidence D]; Batf, Bcl11a, Ebf1, Ep300, Irf4, Jund, Max, Mef2a, Mef2c, Nanog, Nfkb1, Pax5, Tcf12, Yy1 [ENCODE-distal]; Cebpa, Ctcf, Egr1, Esr1, Fos, Foxa1, Gata3, Hnf4a, Mitf, Stat1, Tfap2c, Tp53 [PAZAR, DoRothEA confidence D]; Gata2 [HOCOMOCO, PAZAR, DoRothEA confidence C]; Myc [RegNetwork, TRED, DoRothEA confidence D]; Spi1 [ENCODE-distal, PAZAR, DoRothEA confidence D]